Purine nucleoside salvage in Sediminibacterium ginsengisoli

Class: Purine metabolism. Proteins placed by automatic annotation (unreviewed entries).

Other members. Genes: SAMN04488132_102190 (A0A1T4KY47)
